Pyruvate metabolism in Bacteroides caccae ERR2221107
Subsystem of AGORA2 Bacteroides caccae ERR2221107, a genome-scale metabolic model of Bacteroides caccae ERR2221107, version 2.01. It holds 12 reactions and 13 genes.

1. D-Lactate dehydrogenase irreversible (D_LACD), EC 1.1.2.4, 1.1.2.5
   2 Ferricytochrome c + D-lactate -> 2 Ferrocytochrome C + 2 H+ + Pyruvate  (cytosol)
   Genes: ERR2221107.contigs.RAST.CDS.247

2. D-Lactate Dehydrogenase (LDH_D), EC 1.1.1.28
   D-lactate + NAD+ <-> H+ + NADH + Pyruvate  (cytosol)
   Genes: ERR2221107.contigs.RAST.CDS.247

3. pyruvate formate lyase (PFL), EC 2.3.1.54
   CoA + Pyruvate -> Acetyl-CoA + Formate  (cytosol)
   Genes: ERR2221107.contigs.RAST.CDS.3393 or ERR2221107.contigs.RAST.CDS.3394

4. Acetyl-CoA:carbon-dioxide ligase (ADP-forming) (ACCOACL), EC 6.4.1.2
   Acetyl-CoA + Carboxybiotin-carboxyl-carrier protein -> Holocarboxylase (biotin covalent bound to Lys residue of apoC) + Malonyl-CoA  (cytosol)
   Genes: (ERR2221107.contigs.RAST.CDS.553 or ERR2221107.contigs.RAST.CDS.628) and (ERR2221107.contigs.RAST.CDS.553 or ERR2221107.contigs.RAST.CDS.628)

5. Pyruvate-flavodoxin oxidoreductase (EC 1.2.7.-) (POR4), EC 1.2.7.1
   Acetyl-CoA + CO2 + Reduced ferredoxin <-> CoA + Oxidized ferredoxin + H+ + Pyruvate  (cytosol)
   Genes: ERR2221107.contigs.RAST.CDS.385

6. pyruvate oxidase (POX), EC 1.2.2.2
   H2O + Pyruvate + Ubiquinone-8 -> Acetate + CO2 + Ubiquinol-8  (cytosol)
   Genes: ERR2221107.contigs.RAST.CDS.988

7. acetate kinase (ACKr), EC 2.7.2.1
   Acetate + ATP <-> Acetyl phosphate + ADP  (cytosol)
   Genes: ERR2221107.contigs.RAST.CDS.2464

8. phosphotransacetylase (PTAr), EC 2.3.1.8
   Acetyl-CoA + phosphate <-> Acetyl phosphate + CoA  (cytosol)
   Genes: ERR2221107.contigs.RAST.CDS.2465

9. D-lactate dehydrogenase (LDH_D2), EC 1.1.2.4
   D-lactate + Ubiquinone-8 -> Pyruvate + Ubiquinol-8  (cytosol)
   Genes: ERR2221107.contigs.RAST.CDS.247

10. Malic Enzyme (NADP) (ME2), EC 1.1.1.40
   L-malate + NADP+ -> CO2 + NADPH + Pyruvate  (cytosol)
   Genes: ERR2221107.contigs.RAST.CDS.616

11. Methylglyoxal Synthase (MGSA), EC 4.2.3.3
   Dihydroxyacetone phosphate -> methylglyoxal + phosphate  (cytosol)
   Genes: ERR2221107.contigs.RAST.CDS.1981 or ERR2221107.contigs.RAST.CDS.2147

12. Lactoylglutathione Lyase (LGTHL), EC 4.4.1.5
   Reduced glutathione + methylglyoxal -> (R)-S-lactoylglutathionate(1-)  (cytosol)
   Genes: ERR2221107.contigs.RAST.CDS.252

Genes: ERR2221107.contigs.RAST.CDS.553, ERR2221107.contigs.RAST.CDS.628, ERR2221107.contigs.RAST.CDS.2464, ERR2221107.contigs.RAST.CDS.247, ERR2221107.contigs.RAST.CDS.252, ERR2221107.contigs.RAST.CDS.616, ERR2221107.contigs.RAST.CDS.1981, ERR2221107.contigs.RAST.CDS.2147, ERR2221107.contigs.RAST.CDS.3393, ERR2221107.contigs.RAST.CDS.3394, ERR2221107.contigs.RAST.CDS.385, ERR2221107.contigs.RAST.CDS.988, ERR2221107.contigs.RAST.CDS.2465